# Linoleic acid metabolism - Diospyros lotus (date-plum)
KEGG pathway dlt00591
Organism: Diospyros lotus (date-plum) (Eukaryotes > Plants > Eudicots > Ebony family)
Genes are placed on KEGG's reference pathway by orthology. The organism may not use every step.
Only part of this genome's gene assignments is listed here.
Class: Metabolism > Lipid metabolism

Reactions:
Phosphatidylcholine => Linoleate. Phosphatidylcholine + H2O <=> 1-Acyl-sn-glycero-3-phosphocholine + Linoleate (R07064, EC 3.1.1.4). Catalysed by secretory phospholipase A2: 127805883; TAG lipase / steryl ester hydrolase / phospholipase A2 / LPA acyltransferase: 127788599.
Linoleate => (9Z,11E)-(13S)-13-Hydroperoxyoctadeca-9,11-dienoic acid. Linoleate + Oxygen <=> (9Z,11E)-(13S)-13-Hydroperoxyoctadeca-9,11-dienoic acid (R03626, EC 1.13.11.12). Catalysed by lipoxygenase: 127797440, 127805008.
Linoleate => 9(S)-HPODE. Linoleate + Oxygen <=> 9(S)-HPODE (R07057, EC 1.13.11.58). Catalysed by linoleate 9S-lipoxygenase: 127800498.
